Gluconeogenesis in Vanilla planifolia

Class: Carbohydrate biosynthesis. Proteins placed by automatic annotation (unreviewed entries).

Member: phosphoenolpyruvate carboxykinase (ATP) (EC 4.1.1.49). Genes: HPP92_009011 (A0A835RFE3), HPP92_007343 (A0A835RM65), HPP92_002771 (A0A835RT59)
  oxaloacetate + ATP = phosphoenolpyruvate + ADP + CO2 [RHEA:18617]
Other members. Genes: HPP92_005385 (A0A835RUB6)
